Organism: Tarenaya hassleriana
Source: SpiderflowerCyc enzyme list, placed on PMN pathways by enzyme name (computationally predicted pathway/genome database)

Reactions in order:
1. H+ + sulfate + ATP => adenosine 5'-phosphosulfate + diphosphate (EC 2.7.7.4)
   enzyme: sulfate adenylyltransferase, encoded by LOC104811388, LOC104824680, LOC104801107, LOC104804720, LOC104805012, LOC104808578
2. adenosine 5'-phosphosulfate + 2 glutathione => 2 H+ + sulfite + AMP + glutathione disulfide (EC 1.8.4.9)
   enzyme: adenylyl-sulfate reductase (glutathione), encoded by LOC104818752, LOC104806307, LOC104809496
3. sulfite + 6 reduced ferredoxin [iron-sulfur] cluster + 8 H+ => hydrogen sulfide + 6 oxidized ferredoxin [iron-sulfur] cluster + 3 H2O (EC 1.8.7.1)
   enzyme: octaheme sulfite reductase, encoded by LOC104816457

Genes (10): LOC104811388, LOC104824680, LOC104801107, LOC104804720, LOC104805012, LOC104808578, LOC104818752, LOC104806307, LOC104809496, LOC104816457

The pathway described above is: assimilatory sulfate reduction II

Identifier: SULFMETII-PWY
Synonyms: sulfur metabolism; sulfur assimilation
Pathway class: Assimilatory Sulfate Reduction
Linked pathways: adenosine 5'-phosphosulfate -> sulfate activation for sulfonation; hydrogen sulfide -> L-cysteine biosynthesis I
Evidence in the reference record: computational

Summary (from the reference record of this pathway):
Plants serve as nutritional sulfur sources for animals. In higher plants, sulfur metabolism starts with sulfate which is acquired from soil by plant roots. The uptake of sulfate into roots and subsequent transport to leaves are mediated by sulfate transporter(s). Sulfate must be reduced before it can be incorporated into organic compounds. The reduction of sulfate to sulfide involves several intermediates. First, sulfur is activated to APS (adenosine 5'-phosphosulfate). Next, the activated form, APS, enters either the reductive sulfate assimilation pathway involving APS reductase and sulfite reductase, or the sulfation pathway involving APS kinase. The sulfation pathway is a minor pathway for sulfate assimilation. Its product PAPS is used as a sulfuryl donor in sulfotransferase reactions where a sulfate group is added to an oxygen moiety to form a sulfate ester bond. One example is the biosynthesis of glucosinolates. In the reductive assimilation pathway, sulfide is incorporated into cysteine, and later into methionine (L-methionine biosynthesis II (plants)), which are the two major sulfur-containing organic compounds in plants. Interesting points of the pathway enzymes: OAS thiol-lyase (OAS-TL) and serine acetyltransferase (SAT) can form an enzyme complex and the formation of the complex is thought to play an important role in enzyme regulation. In the complex form, SAT activity is high, whereas OAS-TL activity is low. When the complex dissociates, SAT becomes inactive and OAS-TL is more active. The formation of the complex is regulated by the concentration of OAS (O-acetylserine) and sulfide, where OAS triggers the dissociation of the complex and sulfide counteracts the effect of OAS. When sulfur supply is available, the enzyme complex forms and more OAS accumulate by active SAT. OAS is subsequently converted to cysteine by free, unbound OAS-TL which is in excess supply in the cell. When the plant is under deficient sulfur supply, OAS accumulates as a result. OAS triggers the dissociation of the complex and SAT becomes inactive to ensure no additional OAS is generated. Regulation of the pathway: In addition to the above mentioned enzyme regulation mechanism, sulfate assimilation is developmentally regulated. The highest activities of sulfate assimilation enzymes are found in growing tissues including young leaves and root tips where there is a high demand for cysteine and metionine for protein biosynthesis. The pathway is also regulated by supply of the reductants, glutathione for APS reductase and ferredoxin for sulfite reductase. In photosynthetic leaves, photosynthesis is the ultimate source of electrons. In leaves, the activity of sulfite reductase was shown directly linked to circadian phasing. Gene expression of sulfate assimilation enzymes is also found induced by sulfur deficiency conditions, exposure of plants to heavy metals, and oxidative stress. See more in reviews[PMID 16307301].
